A KEGG organism pathway
Organism: Quercus lobata (valley oak) (Eukaryotes > Plants > Eudicots > Beech family)
Derived from the reference map by orthology, which does not show that the pathway is active here.
Only part of this genome's gene assignments is listed here.

[Genes]
115955271: ATPase ARSA1-like isoform X1 [K01551; EC 7.3.2.7, 7.3.-.-]
115957383: ATPase ARSA2 [K01551; EC 7.3.2.7, 7.3.-.-]
SECA2 (115959943): protein translocase subunit SECA2, chloroplastic isoform X1 [K03070; EC 7.4.2.8]
AGY1 (115970922): protein translocase subunit SecA, chloroplastic [K03070; EC 7.4.2.8]
115951624: probable thylakoidal processing peptidase 2, chloroplastic [K03100; EC 3.4.21.89]
115962213: chloroplast processing peptidase-like [K03100; EC 3.4.21.89]
PLSP1 (115975670): chloroplast processing peptidase isoform X1 [K03100; EC 3.4.21.89]
115950882: signal recognition particle subunit SRP19 [K03105]
CPSRP54 (115953110): signal recognition particle 54 kDa protein, chloroplastic [K03106; EC 3.6.5.4]
115960510: signal recognition particle 54 kDa protein 2-like [K03106; EC 3.6.5.4]
115986814: signal recognition particle 54 kDa protein 2-like [K03106; EC 3.6.5.4]
115992304: signal recognition particle 54 kDa protein 2 [K03106; EC 3.6.5.4]
115965385: signal recognition particle subunit SRP68 [K03107]
115982324: signal recognition particle subunit SRP72 [K03108]
CPFTSY (115957512): fused signal recognition particle receptor [K03110]
APG2 (115974672): sec-independent protein translocase protein TatC [K03118]
ALB3 (115987345): inner membrane protein PPF-1, chloroplastic [K03217]
115962672: protein transport protein Sec61 subunit gamma [K07342]
115976428: protein transport protein Sec61 subunit gamma-like [K07342]
115983359: protein transport protein Sec61 subunit beta [K09481]
115983761: protein transport protein Sec61 subunit beta [K09481]
115960008: luminal-binding protein 5-like [K09490; EC 5.6.1.10]
115975232: luminal-binding protein 5 [K09490; EC 5.6.1.10]
115979445: mediator of RNA polymerase II transcription subunit 37a-like [K09490; EC 5.6.1.10]
115979954: mediator of RNA polymerase II transcription subunit 37a-like [K09490; EC 5.6.1.10]
115953322: dnaJ protein ERDJ2A-like isoform X1 [K09540]
115967985: dnaJ protein ERDJ2A-like [K09540]
115952882: mitochondrial inner membrane protease subunit 2 [K09648; EC 3.4.21.-]
115955955: protein transport protein Sec61 subunit alpha-like [K10956]
SCY1 (115977356): preprotein translocase subunit SCY1, chloroplastic [K10956]
115991521: protein transport protein Sec61 subunit alpha-like [K10956]
115982522: signal recognition particle receptor subunit beta [K12272]
115975402: translocation protein SEC62 [K12275]
115971161: probable signal peptidase complex subunit 1 [K12946; EC 3.4.-.-]
115954143: signal peptidase complex catalytic subunit SEC11A-like isoform X1 [K13280; EC 3.4.21.89]
115956868: signal peptidase complex catalytic subunit SEC11C-like [K13280; EC 3.4.21.89]
115977055: signal peptidase complex catalytic subunit SEC11A-like [K13280; EC 3.4.21.89]
TPR8 (115958999): small glutamine-rich tetratricopeptide repeat-containing protein isoform X1 [K16365]
115950676: uncharacterized protein LOC115950676 [K22384]
115958167: Golgi to ER traffic protein 4 homolog [K23387]
115977159: ubiquitin-like domain-containing protein CIP73 isoform X1 [K23390]
115978859: SRP-independent targeting protein 2 [K27164]

The pathway described above: Protein export - Quercus lobata (valley oak)
KEGG pathway qlo03060
Class: Genetic Information Processing > Folding, sorting and degradation
